Efferocytosis - Kwoniella pini
KEGG pathway kpin04148
Organism: Kwoniella pini (Eukaryotes > Fungi > Basidiomycetes > Tremellomycetes)
Genes are placed on KEGG's reference pathway by orthology. The organism may not use every step.
Class: Cellular Processes > Transport and catabolism

[Interactions and regulation (reference wiring, genes placed by orthology)]
  I206_104064 binds I206_104936.
  I206_104064 changes state to Phosphatidylserine.
  I206_102937 inhibits I206_107347/I206_107404.
  I206_107347/I206_107404 indirectly induces expression of I206_102720.
  I206_100178/I206_103316 changes state to L-Arginine.
  I206_104994 group (I206_104994, I206_103642, I206_102658, I206_107547, I206_102478, I206_106031) binds I206_100728.

[Genes]
  I206_104716 (30170623): (RefSeq) uncharacterized protein [K04718; EC 2.7.1.91]
  I206_107347 (30174043): (RefSeq) uncharacterized protein [K04371; EC 2.7.11.24]
  I206_107404 (30174099): (RefSeq) mitogen-activated protein kinase CPK1 [K04371; EC 2.7.11.24]
  I206_102720 (30171443): (RefSeq) potassium/sodium efflux P-type ATPase, fungal-type [K05853; EC 7.2.2.10]
  I206_102515 (30171235): (RefSeq) mitogen-activated protein kinase HOG1 [K04441; EC 2.7.11.24]
  I206_102937 (30171657): (RefSeq) uncharacterized protein [K04459; EC 3.1.3.16, 3.1.3.48]
  I206_104064 (30172729): (RefSeq) uncharacterized protein [K14802; EC 7.6.2.1]
  I206_104936 (30170845): (RefSeq) uncharacterized protein [K26935]
  I206_106939 (30173887): (RefSeq) uncharacterized protein [K12366]
  I206_100255 (30169439): (RefSeq) uncharacterized protein [K04392]
  I206_106760 (30175721): (RefSeq) uncharacterized protein [K04392]
  I206_104270 (30172523): (RefSeq) uncharacterized protein [K20177]
  I206_107203 (30173621): (RefSeq) uncharacterized protein [K20178]
  I206_104994 (30170902): (RefSeq) uncharacterized protein [K20179]
  I206_103642 (30169724): (RefSeq) uncharacterized protein [K20180]
  I206_102658 (30171380): (RefSeq) uncharacterized protein [K20181]
  I206_107547 (30174244): (RefSeq) uncharacterized protein [K20182]
  I206_102478 (30171198): (RefSeq) uncharacterized protein [K20183]
  I206_106031 (30173223): (RefSeq) uncharacterized protein [K20184]
  I206_100728 (30168968): (RefSeq) uncharacterized protein [K07897; EC 3.6.5.2]
  I206_100178 (30169517): (RefSeq) uncharacterized protein [K23678]
  I206_103316 (30170047): (RefSeq) uncharacterized protein [K23678]
  I206_105273 (30172187): (RefSeq) arginase [K01476; EC 3.5.3.1]
  I206_105915 (30173107): (RefSeq) uncharacterized protein [K01476; EC 3.5.3.1]
  I206_100270 (30169424): (RefSeq) uncharacterized protein [K01581; EC 4.1.1.17]
  I206_107531 (30174228): (RefSeq) ubiquinol-cytochrome c reductase, iron-sulfur subunit [K00411; EC 7.1.1.8]
  I206_101680 (30174720): (RefSeq) uncharacterized protein [K01052; EC 3.1.1.13]
  I206_100306 (30169388): (RefSeq) uncharacterized protein [K07299]
